Sp_070900_dkyu targets
Spinacia oleracea, PlantRegMap

Method: promoter scan with the factor's binding motif, no further support

Genes with the motif in their promoter (457):
Sp_000020_nftc, Sp_000280_ypms, Sp_000450_nfcp, Sp_000760_grig, Sp_002230_wraf, Sp_002320_eapm, Sp_003470_eatr, Sp_004120_qwyi, Sp_004540_whkm, Sp_005341z268, Sp_005510_gyqc, Sp_005570_raid, Sp_005640_ingw, Sp_006180_dejj, Sp_006970_ufdg, Sp_007300_mywy, Sp_007680_qgzg, Sp_007970_yrnu, Sp_008110_ortz, Sp_008950_ydhg, Sp_009880_heas, Sp_010370_snsi, Sp_010660_fyio, Sp_011040_emjz, Sp_011330_gdsx,
Sp_011940_nzny, Sp_012410_srty, Sp_012870_ikoo, Sp_013200_tmaz, Sp_013210_pgrg, Sp_013840_mojr, Sp_014670_mnix, Sp_014770_ntdm, Sp_015601z722, Sp_015750_cfdu, Sp_015870_mpry, Sp_016991z759, Sp_017330_hwgq, Sp_017460_ropi, Sp_017930_kgsy, Sp_018330_fooj, Sp_018840_ayqz, Sp_018940_dzxc, Sp_019010_gena, Sp_019840_zkom, Sp_019900_odkk, Sp_020250_zwhp, Sp_020720_qiwq, Sp_020750_smke, Sp_020980_nupd,
Sp_021381z876, Sp_022001z885, Sp_022490_rtjp, Sp_022570_hqzd, Sp_022710_azcd, Sp_023210_yujw, Sp_023310_ognp, Sp_023460_pqtx, Sp_023930_takt, Sp_024820_ycrm, Sp_025230_dwhe, Sp_026240_zxte, Sp_026300_ftrj, Sp_029460_nxju, Sp_030230_zerj, Sp_030680_aipd, Sp_031060_hgrz, Sp_031080_ptfx, Sp_031220_eepi, Sp_031800_hxrt, Sp_032750_frty, Sp_033380_tnyq, Sp_035050_izqs, Sp_035910_jynh, Sp_036010_jzph,
Sp_036080_pzru, Sp_036110_jeua, Sp_038080_erij, Sp_038370_tmth, Sp_038460_wqjk, Sp_038480_mosn, Sp_038610_cycf, Sp_039540_qknh, Sp_041250_uxnu, Sp_041510_hucp, Sp_042700_hcjg, Sp_045020_ehgc, Sp_045640_mczd, Sp_045670_uigm, Sp_045710_fhzt, Sp_045790_ytow, Sp_047990_dquk, Sp_049820_moiy, Sp_050840_nidg, Sp_051000_wzcr, Sp_051910_ypoz, Sp_052630_emjn, Sp_052910_zyrp, Sp_053451z1939, Sp_053580_kiur,
Sp_054510_efkn, Sp_055730_rfdh, Sp_056390_gyxa, Sp_056410_cffr, Sp_056470_tojo, Sp_057340_mrdx, Sp_058460_dxru, Sp_058890_gmgp, Sp_059070_cwwd, Sp_059170_rqsy, Sp_060390_jaup, Sp_061210_ojgo, Sp_061330_cpis, Sp_062110_jzxs, Sp_063240_hahx, Sp_063680_mpqw, Sp_063760_cifq, Sp_064010_rigw, Sp_064490_jmro, Sp_065110_csuj, Sp_065190_acgo, Sp_067030_krrh, Sp_068340_ntnx, Sp_068481z2397, Sp_068630_wpzh,
Sp_068860_jajs, Sp_070270_zetn, Sp_070320_djmg, Sp_070511z2448, Sp_071020_ehkg, Sp_071710_mtpc, Sp_071780_hjrg, Sp_072030_jrqp, Sp_073760_imik, Sp_073890_nidq, Sp_074650_aosc, Sp_074660_oxcd, Sp_075270_oqxn, Sp_075380_qior, Sp_075440_mero, Sp_076150_qipo, Sp_076160_hiqr, Sp_076270_kzyq, Sp_077340_xxuf, Sp_078310_quhr, Sp_079280_pfcp, Sp_079910_tayg, Sp_080380_rkew, Sp_080400_wsss, Sp_082070_jdwe,
Sp_083770_occj, Sp_085220_waji, Sp_085720_zxwi, Sp_085991z3054, Sp_086820_syty, Sp_086970_drdr, Sp_087050_wdin, Sp_087160_xmzu, Sp_090070_ddgc, Sp_090500_umeg, Sp_090501z3191, Sp_090951z3213, Sp_091070_ttqe, Sp_091551z3245, Sp_091760_ugoo, Sp_092181z3259, Sp_092220_kjcn, Sp_092311z3267, Sp_092311z3280, Sp_092900_aehm, Sp_092990_jwcp, Sp_093400_zjin, Sp_093480_osup, Sp_093630_nfsz, Sp_093750_cooo,
Sp_095290_iuww, Sp_095510_ojid, Sp_095620_sxdf, Sp_096660_zcri, Sp_096820_wegj, Sp_097840_txih, Sp_098031z3519, Sp_099411z3589, Sp_099750_skim, Sp_100160_pzrw, Sp_100910_qdpt, Sp_101310_qitr, Sp_101330_nngz, Sp_101700_nkis, Sp_102170_fmpm, Sp_102920_rmtz, Sp_102961z3731, Sp_103290_pawi, Sp_103620_thpk, Sp_104430_tmsg, Sp_107140_wido, Sp_108421z4013, Sp_108570_tzfj, Sp_108701z4033, Sp_109420_sare,
Sp_111400_dxdd, Sp_111790_hcqp, Sp_113180_ttrn, Sp_113480_wups, Sp_113790_nedo, Sp_114260_fdxd, Sp_114371z4335, Sp_116330_sakr, Sp_117540_guqq, Sp_118440_ntgp, Sp_118810_ddeg, Sp_119540_twez, Sp_122140_yofs, Sp_122250_zmky, Sp_122360_dtqq, Sp_122511z4651, Sp_122630_wndz, Sp_122890_kpgi, Sp_123680_yqam, Sp_124340_pqut, Sp_125280_acmi, Sp_127090_sroe, Sp_127480_aezc, Sp_127820_grah, Sp_128720_faon,
Sp_129190_cyzm, Sp_129270_mtax, Sp_130400_fokr, Sp_131030_mkqf, Sp_131570_tndc, Sp_131701z5020, Sp_132440_rkuq, Sp_132680_xoij, Sp_133470_sach, Sp_135130_nyag, Sp_136320_erck, Sp_136730_qjds, Sp_137530_cknm, Sp_137620_hfsy, Sp_137980_enhm, Sp_138750_ogmo, Sp_140500_ryiu, Sp_142780_ticc, Sp_143030_jqaf, Sp_143410_hhiu, Sp_143460_wrig, Sp_144090_ofmi, Sp_145181z5626, Sp_145950_zqhm, Sp_147140_fqax,
Sp_147570_gdoz, Sp_147790_iofi, Sp_148540_ostm, Sp_149360_qnxu, Sp_150130_hyxm, Sp_150800_wxqz, Sp_151660_mcoj, Sp_151930_cxhe, Sp_152330_cseg, Sp_152390_werp, Sp_152590_mfcu, Sp_152720_zmkk, Sp_153050_wqjx, Sp_153340_urud, Sp_153710_yyzh, Sp_153971z6091, Sp_154480_cedf, Sp_155430_giok, Sp_155530_uhsd, Sp_155950_fdwr, Sp_155990_ezsd, Sp_156140_eqhq, Sp_156400_mhyy, Sp_157670_ouaa, Sp_158080_oxzh,
Sp_158811z6488, Sp_158890_sofu, Sp_159340_zdui, Sp_159610_ppdi, Sp_160001z6571, Sp_160790_nihw, Sp_160980_zwgs, Sp_161580_njwj, Sp_161930_traq, Sp_162200_dndf, Sp_162210_iasp, Sp_162590_hkzm, Sp_162911z6722, Sp_163671z6771, Sp_164801z7052, Sp_164801z7053, Sp_164801z7115, Sp_165170_audx, Sp_165250_cnou, Sp_166010_irrt, Sp_166331z7258, Sp_166560_augd, Sp_166600_whex, Sp_166670_hzco, Sp_166890_warc,
Sp_167390_afry, Sp_167780_haik, Sp_168770_mkge, Sp_169440_weiu, Sp_169820_qrsr, Sp_171050_spia, Sp_171690_nomz, Sp_172371z7718, Sp_173100_ziaf, Sp_174021z7823, Sp_174031z7869, Sp_175201z7956, Sp_176441z8042, Sp_178020_yppy, Sp_178330_ehmw, Sp_178370_wcpq, Sp_179150_azit, Sp_179350_dmop, Sp_179600_ycph, Sp_180320_prhk, Sp_181010_dffa, Sp_182020_gxua, Sp_182810_rnks, Sp_182941z8559, Sp_182990_efox,
Sp_183131z8629, Sp_183181z8650, Sp_183391z8701, Sp_183880_xeim, Sp_183940_ehtc, Sp_184500_ouuk, Sp_185230_ptsn, Sp_185370_kroq, Sp_185400_tchf, Sp_185620_jjhc, Sp_185760_mddw, Sp_185940_dojo, Sp_186200_yyjm, Sp_186240_nwkx, Sp_187741z9165, Sp_187810_tgdo, Sp_187951z9217, Sp_188791z9323, Sp_188990_czng, Sp_189020_mron, Sp_189251z9374, Sp_189281z9382, Sp_189640_dyfj, Sp_189990_udht, Sp_190640_wqrh,
Sp_191000_htwf, Sp_191080_nhpz, Sp_191190_fwqa, Sp_191250_sucp, Sp_191840_weef, Sp_192200_mogs, Sp_192441z9830, Sp_192441z9831, Sp_192560_dzus, Sp_192820_yzuj, Sp_193050_hoio, Sp_193781z10012, Sp_195890_gqok, Sp_195940_wxuh, Sp_196400_wumz, Sp_196630_pyjn, Sp_197151z10428, Sp_197411z10490, Sp_199041z10733, Sp_199041z10734, Sp_199780_ehzg, Sp_200360_zjxt, Sp_201411z11083, Sp_201430_iuzo, Sp_202321z11183,
Sp_202750_xnjg, Sp_202921z11365, Sp_203101z11505, Sp_203101z11506, Sp_203311z11552, Sp_204750_cocm, Sp_204871z11858, Sp_205130_pwzd, Sp_205500_koma, Sp_206751z12109, Sp_206751z12110, Sp_207721z12227, Sp_207841z12440, Sp_207981z12471, Sp_208031z12566, Sp_208061z12717, Sp_208071z12850, Sp_208071z12867, Sp_208081z12887, Sp_208121z12905, Sp_208231z13321, Sp_208231z13322, Sp_208241z13462, Sp_208251z13511, Sp_208251z13597,
Sp_208391z13803, Sp_208391z13814, Sp_208391z13815, Sp_208391z13854, Sp_208441z13973, Sp_208521z14226, Sp_208521z14236, Sp_208521z14237, Sp_208571z14408, Sp_208581z14453, Sp_208611z14623, Sp_208731z14811, Sp_208771z14863, Sp_208781z14911, Sp_208781z15011, Sp_208781z15012, Sp_208781z15014, Sp_208781z15025, Sp_208821z15195, Sp_208821z15248, Sp_208871z15336, Sp_208881z15348, Sp_208881z15349, Sp_208951z15432, Sp_209211z15876,
Sp_209211z15911, Sp_209241z15995, Sp_209271z16079, Sp_209581z16345, Sp_209611z16377, Sp_209661z16460, Sp_209751z16528, Sp_209751z16529, Sp_209760_fmsx, Sp_209971z16709, Sp_210251z16865, Sp_210280_fcwn, Sp_210431z17044, Sp_211180_pzxm, Sp_211221z17399, Sp_211221z17401, Sp_211381z17492, Sp_211590_omyn, Sp_211890_yiyx, Sp_211901z17751, Sp_211901z17752, Sp_211930_decd, Sp_211951z17775, Sp_212141z17843, Sp_212161z17865,
Sp_212201z17877, Sp_212250_efqh, Sp_212601z18032, Sp_213111z18096, Sp_213420_ekfp, Sp_216070_dnjd, Sp_216740_sshr
